Vitamin B12 metabolism in Porphyromonas somerae DSM 23386
Subsystem of AGORA2 Porphyromonas somerae DSM 23386, a genome-scale metabolic model of Porphyromonas somerae DSM 23386, version 2.01. It holds 31 reactions and 29 genes.
Reactions are grouped by the subsystem they have in other AGORA2 strains.

1. Cobinamide adenyltransferase (CBIAT), EC 2.5.1.17
   ATP + Cobinamide + proton <=> Adenosyl cobinamide + triphosphate(5-)  (cytoplasm)
   Genes: g.29662.CDS.1130 or g.29662.CDS.1635
   MetaNetX MNXR81868

2. adenosylcobinamide amidohydrolase (ADCOBASr), EC 3.5.1.90
   adenosyl-cobyric acid + 1-Aminopropan-2-ol <=> Adenosyl cobinamide + Water  (cytoplasm)
   Genes: g.29662.CDS.1175
   MetaNetX MNXR81558

3. Adenosyl cobinamide kinase (ADOCBIK), EC 2.7.1.156
   Adenosyl cobinamide + ATP => Adenosyl cobinamide phosphate + ADP + proton  (cytoplasm)
   Genes: g.29662.CDS.322
   MetaNetX MNXR81559

4. Adenosyl cobinamide phosphate guanyltransferase (ACBIPGT), EC 2.7.1.156
   Adenosyl cobinamide phosphate + GTP + proton => Adenosine-GDP-cobinamide + Diphosphate  (cytoplasm)
   Genes: 1122975.3.913_35.peg
   MetaNetX MNXR356

5. Adenosylcobalamin 5-phosphate synthase (ADOCBLS), EC 3.1.3.73
   Adenosine-GDP-cobinamide + N1-(alpha-D-ribosyl)-5,6-dimethylbenzimidazole => Adenosylcobalamin + GMP + proton  (cytoplasm)
   Genes: 1122975.3.911_38.peg
   MetaNetX MNXR81563

6. Adenosyl cobinamide kinase (GTP) (ADOCBIK2), EC 2.7.1.156
   Adenosyl cobinamide + GTP => Adenosyl cobinamide phosphate + GDP + proton  (cytoplasm)
   Genes: g.29662.CDS.322
   MetaNetX MNXR85460

7. precorrin-3B C17-methyltransferase (CPC3MT), EC 2.1.1.131
   S-Adenosyl-L-methionine + cobalt-precorrin 3 => S-Adenosyl-L-homocysteine + cobalt-precorrin 4  (cytoplasm)
   Genes: 1122975.3.346_8_25.peg or 1122975.3.348_7.peg
   MetaNetX MNXR68567

8. S adenosyl L methionine precorrin 1 C methyltransferase (P1CM)
   S-Adenosyl-L-methionine + Precorrin 1 <=> S-Adenosyl-L-homocysteine + dihydrosirohydrochlorin  (cytoplasm)
   Genes: g.29662.CDS.34
   MetaNetX MNXR6043

9. S adenosyl L methionine uroporphyrinogen III C methyltransferase (UPP3MT3)
   S-Adenosyl-L-methionine + Uroporphyrinogen III <=> S-Adenosyl-L-homocysteine + proton + Precorrin 1  (cytoplasm)
   Genes: g.29662.CDS.34
   MetaNetX MNXR5475

10. precorrin-2 C20-methyltransferase (PC20M), EC 2.1.1.130
   S-Adenosyl-L-methionine + dihydrosirohydrochlorin => S-Adenosyl-L-homocysteine + proton + Precorrin 3 A  (cytoplasm)
   Genes: 1122975.3.349.peg
   MetaNetX MNXR4115

11. sirohydrochlorin cobaltochelatase (SHCHCC), EC 4.99.1.3
   Co2+ + dihydrosirohydrochlorin => cobalt-precorrin 2 + 3 proton  (cytoplasm)
   Genes: 1122975.3.peg.343 or 1122975.3.peg.835
   MetaNetX MNXR82402

12. sirohydrochlorin dehydrogenase (NAD) (SHCHD2), EC 1.3.1.76, 2.1.1.107
   dihydrosirohydrochlorin + Nicotinamide adenine dinucleotide => proton + Nicotinamide adenine dinucleotide - reduced + sirohydrochlorin  (cytoplasm)
   Genes: 1122975.3.860_2.peg
   MetaNetX MNXR69898

13. sirohydrochlorin cobaltochelatase, irreversible (SHCHCC2), EC 4.99.1.3
   Co2+ + sirohydrochlorin => cobalt-precorrin 2 + proton  (cytoplasm)
   Genes: 1122975.3.343_3.peg or 1122975.3.835_3.peg
   MetaNetX MNXR85382

14. Precorrin-5 C1-methyltransferase, step 2 (CPC5MT2)
   S-Adenosyl-L-methionine + Cobalt-precorrin-5b => S-Adenosyl-L-homocysteine + cobalt-precorrin 6  (cytoplasm)
   Genes: 1122975.3.353_16_14.peg
   MetaNetX MNXR71638

15. precorrin-6A reductase (CPC6R), EC 1.3.1.54
   cobalt-precorrin 6 + proton + Nicotinamide adenine dinucleotide phosphate - reduced => cobalt-dihydro-precorrin 6 + Nicotinamide adenine dinucleotide phosphate  (cytoplasm)
   Genes: 1122975.3.353_16_14.peg
   MetaNetX MNXR82030

16. precorrin-6Y C5,15-methyltransferase (decarboxylating) (CPC6MT), EC 2.1.1.132
   2 S-Adenosyl-L-methionine + cobalt-dihydro-precorrin 6 => 2 S-Adenosyl-L-homocysteine + Carbon dioxide + cobalt-precorrin 8 + proton  (cytoplasm)
   Genes: 1122975.3.347_22_18.peg
   MetaNetX MNXR71639

17. precorrin-8X methylmutase (CPC8MM), EC 5.4.1.2
   cobalt-precorrin 8 <=> Cobyrinate  (cytoplasm)
   Genes: 1122975.3.346_8_25.peg
   MetaNetX MNXR82041

18. Cob(II)yrinate a,c-diamide synthase (glutamine-hydrolysing) (CYRDAS), EC 6.3.1.-
   2 ATP + Cobyrinate + 2 L-glutamine + Water => 2 ADP + Cob(II)yrinate a,c diamide + 2 L-glutamate + proton + Diphosphate  (cytoplasm)
   Genes: 1122975.3.354_28.peg
   MetaNetX MNXR82083

19. cob(II)yrinic acid a,c-diamide reductase (CYRDAR), EC 1.16.8.1
   2 Cob(II)yrinate a,c diamide + Nicotinamide adenine dinucleotide - reduced => 2 Cob(I)yrinate a,c diamide + proton + Nicotinamide adenine dinucleotide  (cytoplasm)
   Genes: 1122975.3.peg.1272 or 1122975.3.peg.1390
   MetaNetX MNXR71302

20. cob(I)yrinic acid a,c-diamide adenosyltransferase (CYRDAAT), EC 2.5.1.17
   ATP + Cob(I)yrinate a,c diamide + proton => Adenosyl cobyrinate diamide + triphosphate(5-)  (cytoplasm)
   Genes: 1122975.3.1272_29.peg or 1122975.3.1390_31.peg
   MetaNetX MNXR82082

21. adenosylcobyric acid synthase (glutamine-hydrolysing) (ADCYRS), EC 6.3.5.10
   Adenosyl cobyrinate diamide + 4 ATP + 4 L-glutamine + 4 Water => adenosyl-cobyric acid + 4 ADP + 4 L-glutamate + 4 proton + 4 hydrogenphosphate  (cytoplasm)
   Genes: 1122975.3.656.peg
   MetaNetX MNXR81554

22. adenosylcobinamide-phosphate synthase (ADCPS2), EC 6.3.1.10
   adenosyl-cobyric acid + D-1-Aminopropan-2-ol O-phosphate + ATP => Adenosyl cobinamide phosphate + ADP + proton + hydrogenphosphate  (cytoplasm)
   Genes: 1122975.3.654_33.peg
   MetaNetX MNXR469

23. Oxygen Independent coproporphyrinogen-III oxidase (CPPPGO2), EC 1.3.99.22
   2 S-Adenosyl-L-methionine + Coproporphyrinogen III => 2 Carbon dioxide + 2 5-Deoxyadenosine + 2 L-methionine + Protoporphyrinogen IX  (cytoplasm)
   Genes: g.29662.CDS.1575
   MetaNetX MNXR1273

24. precorrin-3B C17-methyltransferase (PC17M), EC 2.1.1.131
   S-Adenosyl-L-methionine + Precorrin 3B => S-Adenosyl-L-homocysteine + 3 proton + Precorrin 4  (cytoplasm)
   Genes: 1122975.3.346_8_25.peg or 1122975.3.348_7.peg
   MetaNetX MNXR4114

25. precorrin-4 C11-methyltransferase (PC11M), EC 2.1.1.133
   S-Adenosyl-L-methionine + Precorrin 4 => S-Adenosyl-L-homocysteine + proton + Precorrin 5  (cytoplasm)
   Genes: 1122975.3.348_7.peg
   MetaNetX MNXR4113

26. precorrin-6A reductase (PC6AR), EC 1.3.1.54
   proton + Nicotinamide adenine dinucleotide phosphate - reduced + Precorrin 6A => Nicotinamide adenine dinucleotide phosphate + Precorrin 6B  (cytoplasm)
   Genes: 1122975.3.353_16_14.peg
   MetaNetX MNXR83575

27. precorrin-6Y C5,15-methyltransferase (decarboxylating) (PC6YM), EC 2.1.1.132
   2 S-Adenosyl-L-methionine + Precorrin 6B => 2 S-Adenosyl-L-homocysteine + Carbon dioxide + 2 proton + Precorrin 8  (cytoplasm)
   Genes: 1122975.3.347_22_18.peg
   MetaNetX MNXR82040

28. precorrin-8X methylmutase (PC8XM), EC 5.4.1.2
   proton + Precorrin 8 => Hydrogenobyrinate  (cytoplasm)
   Genes: 1122975.3.346_8_25.peg
   MetaNetX MNXR83577

29. Hydrogenobyrinate  <=> Hydrogenobyrinate a,c diamide (R05224), EC 6.3.5.9, 6.3.5.11
   2 ATP + 2 L-glutamine + Water + Hydrogenobyrinate => 2 ADP + 2 L-glutamate + proton + Hydrogenobyrinate a,c diamide + Diphosphate  (cytoplasm)
   Genes: 1122975.3.354_28.peg
   MetaNetX MNXR69835

30. alpha-ribazole 5-phosphate phosphatase (RZ5PP), EC 3.1.3.-
   N1-(5-Phospho-alpha-D-ribosyl)-5,6-dimethylbenzimidazole + Water => hydrogenphosphate + N1-(alpha-D-ribosyl)-5,6-dimethylbenzimidazole  (cytoplasm)
   Genes: g.29662.CDS.323 or g.29662.CDS.1496
   MetaNetX MNXR4671

31. threonine-phosphate decarboxylase (THRPD), EC 4.1.1.81
   proton + L-Threonine O-3-phosphate => D-1-Aminopropan-2-ol O-phosphate + Carbon dioxide  (cytoplasm)
   Genes: 1122975.3.655.peg or 1122975.3.668.peg
   MetaNetX MNXR5061